One subsystem of Path2Models BMID000000140358, a genome-scale metabolic model of Xanthomonas campestris pv. vesicatoria (strain 85-10): 1 reaction and 2 genes.
The model assigns no subsystems; reactions are grouped by the KEGG pathway of their KEGG reaction, so a group may be only a fragment of its pathway. Arrows are two-way because the pipeline did not curate directions.

1. R04257, EC 1.14.-.-
   piceatannol <-> trans-resveratrol  (intracellular)
   Genes: XCV2150 or XCV3302

Genes: XCV2150, XCV3302

Subsystem: Stilbenoid, diarylheptanoid and gingerol biosynthesis